Organism: Methylocystis bryophila. Proteins placed by automatic annotation (unreviewed entries).

Member: apolipoprotein N-acyltransferase (EC 2.3.1.269). Genes: lnt (B1812_02695, A0A1W6MRH6)
  N-terminal S-1,2-diacyl-sn-glyceryl-L-cysteinyl-[lipoprotein] + a glycerophospholipid = N-acyl-S-1,2-diacyl-sn-glyceryl-L-cysteinyl-[lipoprotein] + a 2-acyl-sn-glycero-3-phospholipid + H(+) [RHEA:48228]

Pathway: lipoprotein biosynthesis (N-acyl transfer) (protein modification) in Methylocystis bryophila.
